Histidine metabolism in Kocuria rhizophila P7 4
Subsystem of AGORA2 Kocuria rhizophila P7 4, a genome-scale metabolic model of Kocuria rhizophila P7 4, version 2.01. It holds 18 reactions and 24 genes.
Reactions are grouped by the subsystem they have in other AGORA2 strains.

1. ATP phosphoribosyltransferase (ATPPRT), EC 2.4.2.17
   ATP + 5-Phospho-alpha-D-ribose 1-diphosphate => Diphosphate + 1-(5-Phosphoribosyl)-ATP  (cytoplasm)
   Genes: 1029824.3.160_1.peg

2. phosphoribosyl-ATP pyrophosphatase (PRATPP), EC 3.6.1.31
   H2O + 1-(5-Phosphoribosyl)-ATP => H+ + Diphosphate + 1-(5-Phosphoribosyl)-AMP  (cytoplasm)
   Genes: 1029824.3.159_4.peg

3. phosphoribosyl-AMP cyclohydrolase (PRAMPC), EC 3.5.4.19
   H2O + 1-(5-Phosphoribosyl)-AMP => 1-(5-Phosphoribosyl)-5-[(5-phosphoribosylamino)methylideneamino]imidazole-4-carboxamide  (cytoplasm)
   Genes: 1029824.3.162_5.peg

4. 1-(5-phosphoribosyl)-5-[(5-phosphoribosylamino)methylideneamino)imidazole-4-carboxamide isomerase (PRMICI), EC 5.3.1.16
   1-(5-Phosphoribosyl)-5-[(5-phosphoribosylamino)methylideneamino]imidazole-4-carboxamide <=> 5-[(5-phospho-1-deoxyribulos-1-ylamino)methylideneamino]-1-(5-phosphoribosyl)imidazole-4-carboxamide  (cytoplasm)
   Genes: 1029824.3.2087_6.peg

5. Imidazole-glycerol-3-phosphate synthase (IG3PS), EC 2.4.2.-
   L-glutamine + 5-[(5-phospho-1-deoxyribulos-1-ylamino)methylideneamino]-1-(5-phosphoribosyl)imidazole-4-carboxamide => 5-Amino-1-(5-Phospho-D-ribosyl)imidazole-4-carboxamide + D-erythro-1-(Imidazol-4-yl)glycerol 3-phosphate + L-glutamate + H+  (cytoplasm)
   Genes: 1029824.3.2085_7.peg

6. imidazoleglycerol-phosphate dehydratase (IGPDH), EC 4.2.1.19
   D-erythro-1-(Imidazol-4-yl)glycerol 3-phosphate => H2O + 3-(Imidazol-4-yl)-2-oxopropyl phosphate  (cytoplasm)
   Genes: 1029824.3.2084_8.peg

7. Histidinol-phosphate aminotransferase (EC 2.6.1.9) (HSTPTr)
   2-Oxoglutarate + L-Histidinol phosphate <=> L-glutamate + 3-(Imidazol-4-yl)-2-oxopropyl phosphate  (cytoplasm)
   Genes: 1029824.3.2083_9.peg

8. histidinol-phosphatase (HISTP), EC 3.1.3.15
   H2O + L-Histidinol phosphate => L-Histidinol + phosphate  (cytoplasm)
   Genes: 1029824.3.486_12.peg

9. histidinol dehydrogenase (HISTD), EC 1.1.1.23
   H2O + L-Histidinol + 2 NAD+ => 3 H+ + L-histidine + 2 NADH  (cytoplasm)
   Genes: 1029824.3.1886_15.peg

10. Histidase (HISD), EC 4.3.1.3
   L-histidine => Ammonium + Urocanate  (cytoplasm)
   Genes: GGK_RS0107515 or WP_019310344.1

11. Urocanase (URCN), EC 4.2.1.49
   H2O + Urocanate => 4-Imidazolone-5-propanoate  (cytoplasm)
   Genes: GGK_RS0107500 or WP_019310341.1

12. Imidazolonepropionase (IZPN), EC 3.5.2.7
   4-Imidazolone-5-propanoate + H2O => N-Formimidoyl-L-glutamate + H+  (cytoplasm)
   Genes: WP_029603310.1 or GGK_RS0107505

13. formimidoylglutamase (FGLU), EC 3.5.3.8
   N-Formimidoyl-L-glutamate + H2O + H+ => Formamide + L-glutamate  (cytoplasm)
   Genes: GGK_RS0106850

14. L-histidinol:NAD+ oxidoreductase (HISTDOX)
   L-Histidinol + NAD+ <=> H+ + L-Histidinal + NADH  (cytoplasm)
   Genes: GGK_RS0109520 or WP_019310725.1 or WP_019310725.1 or GGK_RS0109520

15. L-histidinal:NAD+ oxidoreductase (HISTLOX)
   H2O + L-Histidinal + NAD+ => 2 H+ + L-histidine + NADH  (cytoplasm)
   Genes: WP_019310725.1 or GGK_RS0109520 or WP_019310725.1 or GGK_RS0109520

16. Imidazole Acetaldeyde Dehydrogenase (IMACTD), EC 1.2.1.3
   H2O + imidazole-4-acetaldehyde + NAD+ => 2 H+ + imidazol-4-ylacetate + NADH  (cytoplasm)
   Genes: exaC or OG312_RS06600 or GGK_RS0106275 or WP_019310276.1

17. iad[c] amidohydrolase (INHINDH), EC 3.5.1.4
   H2O + Indole-3-acetamide => indole-3-acetate + Ammonium  (cytoplasm)
   Genes: GGK_RS0110120

18. N-Formyl-L-aspartate amidohydrolase (NFASPAH)
   H2O + N-Formyl-L-aspartate <=> L-aspartate + Formate  (cytoplasm)
   Genes: GGK_RS0102170

Genes: 1029824.3.160_1.peg, GGK_RS0106850, GGK_RS0107515, WP_019310344.1, 1029824.3.1886_15.peg, GGK_RS0109520, WP_019310725.1, 1029824.3.486_12.peg, 1029824.3.2083_9.peg, 1029824.3.2085_7.peg, 1029824.3.2084_8.peg, exaC, OG312_RS06600, GGK_RS0106275, WP_019310276.1, GGK_RS0110120, WP_029603310.1, GGK_RS0107505, GGK_RS0102170, 1029824.3.162_5.peg, 1029824.3.159_4.peg, 1029824.3.2087_6.peg, GGK_RS0107500, WP_019310341.1